phosphatidate biosynthesis (yeast)

Organism: Tarenaya hassleriana
Source: SpiderflowerCyc enzyme list, placed on PMN pathways by enzyme name (computationally predicted pathway/genome database)

Identifier: PWY-7411
Pathway class: Phospholipid Biosynthesis
Linked pathways: glycerone phosphate -> glycolysis; bisoleoyl phosphatidate -> phospholipid remodeling (phosphatidate) -> diacylglycerol and triacylglycerol biosynthesis -> CDP-diacylglycerol biosynthesis I
Evidence in the reference record: experimental
References: PMID 22910056, 21275641, 9370313, 10617610, 11544256, 1499720, 19150427, 2542283, 9401016, 10049376, 20332534, 16135509, 16267052, 20016004, 8408076, 1767529, 22090344

Summary (from the reference record of this pathway):
Phosphatidate (PA) is a central metabolite for the biosynthesis of triacylglycerols and major phospholipids such as phosphatidylcholine (PC), phosphatidylethanolamine (PE), phosphatidylserine (PS) and phosphatidylinositol (PI), the latter being synthesized through the metabolization of PA via the CDP-diacylglycerol pathway (see CDP-diacylglycerol biosynthesis I) [PMID 20332534]. Phosphatidate is known to be synthesized in yeast [PMID 10049376, 9401016] and mammals [PMID 9370313] by two pathways, one pathway takes the route via sn-glycerol 3-phosphate (G3P) (see phosphatidate biosynthesis II (the glycerol-3-phosphate pathway)) and the other pathway produces phosphatidate through glycerone phosphate (DHAP) (see phosphatidate biosynthesis I (the dihydroxyacetone pathway)). 

The impact of phosphatidate on the regulation of phospholipid biosynthesis has been under investigation for some time. It could be demonstrated that the transcriptional regulation of gene expression in Saccharomyces cerevisiae is subject to the content of phosphatidate in the cell which controls the biochemistry of enzymes active in the synthesis of phospholipids [PMID 21275641]. The formation of diacylglycerol (DAG), a precursor for triacylglycerol (TAG) and phospholipid biosynthesis, is catalyzed both by the triacylglycerol lipase TGL4 [PMID 16135509] and phosphatidate phosphatase PAH1 [PMID 2542283], the former catalyzing the degradation of TAG and the latter forming DAG by dephosphorylation of phosphatidate (PA). Both enzymes are regulated in their activity through a cyclin-dependent kinase (CDK1/CDC28) which phosphorylates both enzymes resulting in the activation of TGL4 and inactivation of PAH1 indicating their control of the flux in the DAG/TAG pathway, the gateway to phospholipids synthesis [PMID 19150427, 22910056]. 

In the G3P pathway glycerone phosphate is reduced to sn-glycerol 3-phosphate which is catalyzed by the NAD-dependent glycerol-3-phosphate dehydrogenase encoded in yeast by GPD1 [PMID 1499720]. Glycerol-3-phosphate is then the substrate for the two enzymes expressing dual glycerol-3-phosphate O-acyltransferase/dihydroxyacetone phosphate acyltransferase activity, i.e. SCT1p and GPT2p [PMID 11544256] which results in the formation of an lyso-phosphatidate. In the DHAP branch the latter enzymes also catalyze the esterification of glycerone phosphate with a fatty acid forming a lyso-glycerone phosphate which is subsequently reduced by the 1-acyl dihydroxyacetone phosphate reductase encoded by AYR1 [PMID 10617610] yielding the corresponding lyso-phosphatidate. In the last step of the pathway lyso-phosphatidate undergoes another acylation which forms the key product for phospholipid biosynthesis, i.e. phosphatidate. Because of the central metabolic position of phosphatidate it is not unexpected that many of the lyso-phospholipid acyltransferases accept lyso-phosphatidate, e.g. 1-oleoyl-sn-glycerol 3-phosphate as substrate and re-esterify it to the corresponding phosphatidate molecular species, e.g. bisoleoyl phosphatidate with varying efficiency. Besides the triacylglycerol lipases TGL4p [PMID 16135509, 16267052, 20332534] and TGL5p [PMID 16135509, 20016004] which also demonstrated oleoyl-CoA:lysophosphatidate acyltransferase (LPAT) activity the major LPATs in Saccharomyces cerevisiae are SLC1p [PMID 8408076, 1767529] and LOA1p [PMID 22090344] which have both a dual location at the endoplasmatic reticulum and lipid droplets in the yeast cell.

Reactions in order:
1. glycerone phosphate + oleoyl-CoA => 1-oleoyl-2-lyso-glycerone phosphate + coenzyme A (EC 2.3.1.42; RXN-15044)
   no enzyme is linked to this step in the database
2. 1-oleoyl-2-lyso-glycerone phosphate + NADPH + H+ => 1-oleoyl-sn-glycerol 3-phosphate + NADP+ (EC 1.1.1.101; RXN-15046)
   enzyme: 1-acyl dihydroxyacetone phosphate reductase, encoded by LOC104818484
   follows step 4
3. 1-oleoyl-sn-glycerol 3-phosphate + oleoyl-CoA => bisoleoyl phosphatidate + coenzyme A (EC 2.3.1.51; RXN-15043)
   no enzyme is linked to this step in the database
   follows step 4
4. sn-glycerol 3-phosphate + oleoyl-CoA => 1-oleoyl-sn-glycerol 3-phosphate + coenzyme A (EC 2.3.1.15; RXN-15045)
   no enzyme is linked to this step in the database
   follows step 5
5. glycerone phosphate + NADH + H+ => sn-glycerol 3-phosphate + NAD+ (EC 1.1.1.8; 1.1.1.8-RXN)
   enzyme: glycerol 3-phosphate dehydrogenase, encoded by LOC104813883, LOC104819110, LOC104824429, LOC104825312, LOC104805357
   enzyme: Glycerol-3-phosphate dehydrogenase, encoded by LOC104816425, LOC104824233, LOC104826896

Genes (9): LOC104818484, LOC104813883, LOC104816425, LOC104819110, LOC104824233, LOC104824429, LOC104825312, LOC104826896, LOC104805357
